Organism: Spirodela polyrhiza
Source: MapMan bin assignment (MapMan store resource 545)

Genes assigned to this bin (1):
- spipo3g0029500

MapMan bin: Cellular respiration > tricarboxylic acid cycle > fumarase
Identifier: 2.3.7
Parent bin: Cellular respiration > tricarboxylic acid cycle
